EMBL GEMs Solibacillus silvestris DSM 12223: Murein Biosynthesis
Organism: Solibacillus silvestris DSM 12223
11 reactions and 6 genes.
The model file names no subsystems; reactions are grouped by the subsystem or pathway that their identifiers have in BiGG, VMH, KEGG or MetaCyc, so a group may be only a fragment of its pathway.

reaction | equation | compartment | EC | gene rule | PMID
Murein D,D-carboxypeptidase (murein5p3p) (periplasm) | H2O + Two linked disacharide pentapeptide and tripeptide murein units (uncrosslinked, middle of chain) => D-Alanine + Two linked disacharide tetrapeptide and tripeptide murein units (uncrosslinked, middle of chain) | periplasm | 3.4.16.4 | WP_008407532.1 or WP_008408019.1 or WP_008408587.1 | -
Murein L,D-carboxypeptidase (murein4p3p) (periplasm) | H2O + Two linked disacharide tetrapeptide and tripeptide murein units (uncrosslinked, middle of chain) => D-Alanine + Two linked disacharide tripeptide murein units (uncrosslinked, middle of chain) | periplasm | 3.4.17.13 | - | -
Murein polymerizing transglycosylase | 2 Undecaprenyl-diphospho-N-acetylmuramoyl-(N-acetylglucosamine)-L-ala-D-glu-meso-2,6-diaminopimeloyl-D-ala-D-ala [cytosol] => 2 H+ [cytosol] + 2 Undecaprenyl diphosphate [cytosol] + Two linked disacharide pentapeptide murein units (uncrosslinked, middle of chain) [periplasm] | several | - | WP_008404544.1 or WP_008404821.1 | -
Murein crosslinking transpeptidase 1A:(A2pm->D-ala) (periplasm) | Two linked disacharide pentapeptide murein units (uncrosslinked, middle of chain) => D-Alanine + Two disacharide linked murein units, pentapeptide crosslinked tetrapeptide (A2pm->D-ala) (middle of chain) | periplasm | - | WP_008408569.1 | -
Murein D,D-carboxypeptidase (murein5px4p) (periplasm) | H2O + Two disacharide linked murein units, pentapeptide crosslinked tetrapeptide (A2pm->D-ala) (middle of chain) => D-Alanine + Two disacharide linked murein units, tetrapeptide corsslinked tetrapeptide (A2pm->D-ala) (middle of chain) | periplasm | 3.4.16.4 | WP_008407532.1 or WP_008408019.1 or WP_008408587.1 | -
Murein crosslinking transpeptidase 1B:(A2pm->A2pm) (periplasm) | Two linked disacharide pentapeptide murein units (uncrosslinked, middle of chain) => D-Alanyl-D-alanine + Two disacharide linked murein units, pentapeptide corsslinked tripeptide (A2pm->A2pm) (middle of chain) | periplasm | - | - | -
Murein D,D-carboxypeptidase (murein5p5p) (periplasm) | H2O + Two linked disacharide pentapeptide murein units (uncrosslinked, middle of chain) => D-Alanine + Two linked disacharide pentapeptide and tetrapeptide murein units (uncrosslinked, middle of chain) | periplasm | 3.4.16.4 | WP_008407532.1 or WP_008408019.1 or WP_008408587.1 | -
Murein D,D-carboxypeptidase (murein5p4p) (periplasm) | H2O + Two linked disacharide pentapeptide and tetrapeptide murein units (uncrosslinked, middle of chain) => D-Alanine + Two linked disacharide tetrapeptide murein units (uncrosslinked, middle of chain) | periplasm | 3.4.16.4 | WP_008407532.1 or WP_008408019.1 or WP_008408587.1 | -
Murein polymerizing transglycosylase 2 (three linked units) | Undecaprenyl-diphospho-N-acetylmuramoyl-(N-acetylglucosamine)-L-ala-D-glu-meso-2,6-diaminopimeloyl-D-ala-D-ala [cytosol] + Two linked disacharide pentapeptide murein units (uncrosslinked, middle of chain) [periplasm] => H+ [cytosol] + Undecaprenyl diphosphate [cytosol] + Three linked disacharide pentapeptide murein units (uncrosslinked, middle of chain) [periplasm] | several | - | - | -
Murein crosslinking transpeptidase 1A:(A2pm->D-ala) (periplasm) | Three linked disacharide pentapeptide murein units (uncrosslinked, middle of chain) => 2 D-Alanine + Three disacharide linked murein units (pentapeptide crosslinked tetrapeptide (A2pm->D-ala) tetrapeptide corsslinked tetrapeptide (A2pm->D-ala)) (middle of chain) | periplasm | - | WP_008408569.1 | -
Murein D,D-carboxypeptidase (murein5px4px4p) (periplasm) | H2O + Three disacharide linked murein units (pentapeptide crosslinked tetrapeptide (A2pm->D-ala) tetrapeptide corsslinked tetrapeptide (A2pm->D-ala)) (middle of chain) => D-Alanine + Three disacharide linked murein units (tetrapeptide crosslinked tetrapeptide (A2pm->D-ala) & tetrapeptide corsslinked tetrapeptide (A2pm->D-ala)) (middle of chain) | periplasm | 3.4.16.4 | WP_008407532.1 or WP_008408019.1 or WP_008408587.1 | -

Genes: WP_008408569.1, WP_008407532.1, WP_008408019.1, WP_008408587.1, WP_008404544.1, WP_008404821.1